Pathway: Ubiquinone and other terpenoid-quinone biosynthesis - Salisediminibacterium beveridgei
KEGG pathway bbev00130
Organism: Salisediminibacterium beveridgei (Prokaryotes > Bacteria > Bacilli > Salisediminibacterium)
Projected from a reference pathway through KEGG orthologs, so not all of it need apply to this organism.
Class: Metabolism > Metabolism of cofactors and vitamins

Menaquinone biosynthesis, futalosine pathway (module M00930, partly present):
Step 1: Chorismate => 3-[(1-Carboxyvinyl)oxy]benzoate. Chorismate <=> 3-[(1-Carboxyvinyl)oxy]benzoate + H2O (R10666, EC 4.2.1.151). Catalysed by chorismate dehydratase: BBEV_1440.
Step 2: 3-[(1-Carboxyvinyl)oxy]benzoate => 6-Amino-6-deoxyfutalosine. S-Adenosyl-L-methionine + 3-[(1-Carboxyvinyl)oxy]benzoate + H2O <=> 6-Amino-6-deoxyfutalosine + L-Methionine + HCO3- (R10667, EC 2.5.1.120). Catalysed by aminodeoxyfutalosine synthase: BBEV_0644.
Step 3: 6-Amino-6-deoxyfutalosine => Futalosine. Reaction R10695. No gene is listed for this step.
Step 4: Futalosine => Dehypoxanthine futalosine. Futalosine + H2O <=> Dehypoxanthine futalosine + Hypoxanthine (R08587, EC 3.2.2.26). Catalysed by futalosine hydrolase: BBEV_2867.
Step 5: Dehypoxanthine futalosine => Cyclic dehypoxanthine futalosine. Dehypoxanthine futalosine + S-Adenosyl-L-methionine <=> Cyclic dehypoxanthine futalosine + 5'-Deoxyadenosine + L-Methionine (R08588, EC 1.21.98.1). Catalysed by cyclic dehypoxanthinyl futalosine synthase: BBEV_0904.
Step 6: Cyclic dehypoxanthine futalosine => 1,4-Dihydroxy-6-naphthoate. Cyclic dehypoxanthine futalosine <=> 1,4-Dihydroxy-6-naphthoate + Glycerone (R08589, EC 4.1.99.29). Catalysed by 5,8-dihydroxy-2-naphthoate synthase: BBEV_2866.

Further reactions:
  4-Hydroxybenzoate + all-trans-Polyprenyl diphosphate => 4-Hydroxy-3-polyprenylbenzoate. all-trans-Polyprenyl diphosphate + 4-Hydroxybenzoate <=> 4-Hydroxy-3-polyprenylbenzoate + Diphosphate (R05000, EC 2.5.1.39). Catalysed by 4-hydroxybenzoate polyprenyltransferase: ubiA (BBEV_1439).
  2-Methoxy-6-all-trans-polyprenyl-1,4-benzoquinol => 5-Methoxy-2-methyl-3-(all-trans-polyprenyl)benzene-1,4-diol. S-Adenosyl-L-methionine + 2-Methoxy-6-all-trans-polyprenyl-1,4-benzoquinol <=> S-Adenosyl-L-homocysteine + 5-Methoxy-2-methyl-3-(all-trans-polyprenyl)benzene-1,4-diol (R09737, EC 2.1.1.201). Catalysed by demethylmenaquinone methyltransferase / 2-methoxy-6-polyprenyl-1,4-benzoquinol methylase: ubiE-1 (BBEV_1438).
  1,4-Dihydroxy-2-naphthoate + all-trans-Polyprenyl diphosphate => Demethylmenaquinol. all-trans-Polyprenyl diphosphate + 1,4-Dihydroxy-2-naphthoate <=> Demethylmenaquinol + Diphosphate + CO2 (R10757, EC 2.5.1.74). Catalysed by 1,4-dihydroxy-2-naphthoate polyprenyltransferase: menA (BBEV_0851).
  Demethylmenaquinol => Menaquinol. Demethylmenaquinol + S-Adenosyl-L-methionine <=> Menaquinol + S-Adenosyl-L-homocysteine (R09736, EC 2.1.1.163). Catalysed by demethylmenaquinone methyltransferase / 2-methoxy-6-polyprenyl-1,4-benzoquinol methylase: ubiE-1.
  4-Hydroxy-3-polyprenylbenzoate => 2-Polyprenylphenol. 2-Polyprenylphenol + CO2 <=> 4-Hydroxy-3-polyprenylbenzoate (R04985, EC 4.1.1.98). Catalysed by 4-hydroxy-3-polyprenylbenzoate decarboxylase: BBEV_2977; flavin prenyltransferase: pad1 (BBEV_2928).
  Phylloquinone => Phylloquinol. Phylloquinone + NADH + H+ <=> Phylloquinol + NAD+ (R03816, EC 1.6.5.2). Catalysed by NAD(P)H dehydrogenase (quinone): BBEV_2079; NAD(P)H dehydrogenase (quinone): wrbA (BBEV_2898).
  Menaquinone => Menaquinol. Menaquinone + H+ + NADH <=> Menaquinol + NAD+ (R02964, EC 1.6.5.2). Catalysed by NAD(P)H dehydrogenase (quinone): BBEV_2079; NAD(P)H dehydrogenase (quinone): wrbA.
  2-Polyprenyl-6-methoxy-1,4-benzoquinone + S-Adenosyl-L-methionine <=> 2-Polyprenyl-3-methyl-6-methoxy-1,4-benzoquinone + S-Adenosyl-L-homocysteine (R08774). Catalysed by demethylmenaquinone methyltransferase / 2-methoxy-6-polyprenyl-1,4-benzoquinol methylase: ubiE-1.
